The NLRP3 inflammasome

Organism: Gallus gallus
Source: Reactome R-GGA-844456

Inferred computationally, by protein orthology, from the curated human pathway; names of forms and residue numbers follow that pathway's proteins.

Evidence (PubMed): 11607846, 15075209, 17036048, 12766759, 18604214, 16498449, 19501527, 20303873

Part of: Inflammasomes

Steps, following the curated links (steps without a link are placed after those that make their inputs):

(1) SGT1 binds HSP90
Inputs: HSP90AB1 + SUGT1
Outputs: SUGT1:HSP90
Takes place in: cytosol
Where:
  SUGT1:HSP90 = complex of HSP90AB1, SUGT1
Evidence (PubMed): 14761955
Leads to: step 2

(2) SGT1:HSP90 binds inactive NLRP3
Inputs: NLRP3 + SUGT1:HSP90
Outputs: NLRP3:SUGT1:HSP90
Takes place in: cytosol
Where:
  NLRP3:SUGT1:HSP90 = complex of NLRP3, SUGT1:HSP90
Evidence (PubMed): 17435760, 29712950
Leads to: step 5

(3) P2X7 mediates membrane pores that include pannexin-1
Inputs: PANX1 heptamer + ATP:P2X7 oligomer
Outputs: ATP:P2X7 oligomer:PANX1 heptamer
Takes place in: plasma membrane
Where:
  PANX1 heptamer = complex of 7 PANX1
  ATP:P2X7 oligomer = complex of 3 ATP:P2X7
  ATP:P2X7 = complex of P2RX7, ATP
  ATP:P2X7 oligomer:PANX1 heptamer = complex of PANX1 heptamer, ATP:P2X7 oligomer
Evidence (PubMed): 450099, 18596211, 14597722, 17240370, 17036048, 15075209, 11707406, 15715654, 2182768, 18404507, 3597398, 15896293
Leads to: step 5

(4) P2X7 mediates loss of intracellular K+
Inputs: K+ [cytosol]
Outputs: K+ [extracellular region]
Catalyst: ATP:P2X7 oligomer [plasma membrane], extracellularly ATP-gated monoatomic cation channel activity
Evidence (PubMed): 9023774, 18404507, 11157473
Leads to: step 5

(5) NLRP3 activation by small molecules
Inputs: NLRP3:SUGT1:HSP90 + NLRP3 elicitor small molecules
Outputs: NLRP3 elicitor small molecules:NLRP3 + SUGT1:HSP90
Takes place in: cytosol
Where:
  NLRP3 elicitor small molecules = any of HUA, SiO2, Asb
  HUA = hyaluronate
  SiO2 = silicon dioxide
  Asb = asbestos
  NLRP3 elicitor small molecules:NLRP3 = complex of NLRP3, NLRP3 elicitor small molecules
Evidence (PubMed): 19826485, 17121814, 18604209, 11607846, 17132626, 17036048, 15075209, 12766759, 18604214, 19501527, 20303873, 18280002

(6) ROS oxidize thioredoxin
Inputs: TXN + ROS
Outputs: 2xHC-TXN
Takes place in: cytosol
Where:
  ROS = reactive oxygen species
  2xHC-TXN: with L-cystine (cross-link) at 32
Evidence (PubMed): 17132626, 20023662, 18403674

(7) PSTPIP1 binds Pyrin
Inputs: PSTPIP1 trimer + Pyrin trimer
Outputs: PSTPIP1 trimer:Pyrin trimer
Takes place in: cytosol
Where:
  PSTPIP1 trimer = complex of 3 PSTPIP1
  Pyrin trimer = complex of 3 TRIM58(1-781)
  PSTPIP1 trimer:Pyrin trimer = complex of PSTPIP1 trimer, Pyrin trimer
Evidence (PubMed): 9857189, 14595024, 17964261, 21083527

Members (8): HSP90AB1, NLRP3, P2RX7, PANX1, PSTPIP1, SUGT1, TRIM58, TXN